Methylglyoxal Metabolism in Pyrinomonas methylaliphatogenes type strain K22
Subsystem of EMBL GEMs Pyrinomonas methylaliphatogenes type strain K22, a genome-scale metabolic model of Pyrinomonas methylaliphatogenes type strain K22. It holds 3 reactions and 6 genes.
The model file names no subsystems; reactions are grouped by the subsystem or pathway that their identifiers have in BiGG, VMH, KEGG or MetaCyc, so a group may be only a fragment of its pathway.

- Dihydroxyacetone phosphate → Methylglyoxal + Phosphate in the cytosol. Methylglyoxal synthase (EC 4.2.3.3), encoded by WP_041975297.1 or WP_041977697.1 (can also be spontaneous).
- Reduced glutathione + Methylglyoxal → (R)-S-Lactoylglutathione in the cytosol. Lactoylglutathione lyase (EC 4.4.1.5), encoded by WP_041978528.1.
- H2O + (R)-S-Lactoylglutathione → Reduced glutathione + H+ + D-Lactate in the cytosol. Hydroxyacylglutathione hydrolase (EC 3.1.2.6), encoded by WP_041974527.1 or WP_041974793.1 or WP_083437844.1.

Genes: WP_041974527.1, WP_041974793.1, WP_083437844.1, WP_041978528.1, WP_041975297.1, WP_041977697.1